Spermidine biosynthesis in Atribacter laminatus

Class: Amine and polyamine biosynthesis. Proteins placed by automatic annotation (unreviewed entries).

Sub-pathway: spermidine from putrescine
Step 1 of 1: spermidine synthase (EC 2.5.1.16). Genes: speE (RT761_02026, A0A7T1AMT2)
  S-adenosyl 3-(methylsulfanyl)propylamine + putrescine = S-methyl-5'-thioadenosine + spermidine + H(+) [RHEA:12721]
